Organism: Tripterygium wilfordii
Source: MapMan bin assignment (PLAZA 5.0)

Genes assigned to this bin (1):
- TWI63G0612

MapMan bin: Chromatin organisation > post-translational histone modification > PRC1 bifunctional histone ubiquitination and methylation reader complex > core components > regulatory component EMF1
Identifier: 12.3.6.1.3
Parent bin: Chromatin organisation > post-translational histone modification > PRC1 bifunctional histone ubiquitination and methylation reader complex > core components
